# Lysine biosynthesis - Nitrosopumilus piranensis
KEGG pathway nid00300
Organism: Nitrosopumilus piranensis (Prokaryotes > Archaea > Nitrososphaerota > Nitrosopumilus)
Projected from a reference pathway through KEGG orthologs, so not all of it need apply to this organism.
Only part of this genome's gene assignments is listed here.
Class: Metabolism > Amino acid metabolism

Lysine biosynthesis, mediated by LysW, 2-aminoadipate => lysine (module M00031, complete in this genome)
1) L-2-Aminoadipate => LysW-gamma-L-alpha-aminoadipate. L-2-Aminoadipate + alpha-Aminoadipate carrier protein LysW + ATP <=> LysW-gamma-L-alpha-aminoadipate + ADP + Orthophosphate (R09775, EC 6.3.2.43). Catalysed by [lysine-biosynthesis-protein LysW]---L-2-aminoadipate ligase: lysX (NPIRD3C_0829), NPIRD3C_0836.
2) LysW-gamma-L-alpha-aminoadipate => LysW-gamma-L-alpha-aminoadipyl 6-phosphate. LysW-gamma-L-alpha-aminoadipate + ATP <=> LysW-gamma-L-alpha-aminoadipyl 6-phosphate + ADP (R09776, EC 2.7.2.17). Catalysed by [amino group carrier protein]-L-2-aminoadipate/L-glutamate 6-kinase: argB (NPIRD3C_0834).
3) LysW-gamma-L-alpha-aminoadipyl 6-phosphate => LysW-gamma-L-alpha-aminoadipate 6-semialdehyde. LysW-gamma-L-alpha-aminoadipyl 6-phosphate + NADPH + H+ <=> LysW-gamma-L-alpha-aminoadipate 6-semialdehyde + NADP+ + Orthophosphate (R09777, EC 1.2.1.103). Catalysed by [amino group carrier protein]-6-phospho-L-2-aminoadipate/5-phospho-L-glutamate reductase: argC (NPIRD3C_0835).
4) LysW-gamma-L-alpha-aminoadipate 6-semialdehyde => LysW-gamma-L-lysine. LysW-gamma-L-alpha-aminoadipate 6-semialdehyde + L-Glutamate <=> LysW-gamma-L-lysine + 2-Oxoglutarate (R09778, EC 2.6.1.118). Catalysed by [amino-group carrier protein]-gamma-(L-lysyl/L-ornithyl)-L-glutamate aminotransferase: argD (NPIRD3C_0833).
5) LysW-gamma-L-lysine => L-Lysine. LysW-gamma-L-lysine + H2O <=> L-Lysine + alpha-Aminoadipate carrier protein LysW (R09779, EC 3.5.1.130). Catalysed by [amino group carrier protein]-lysine/ornithine hydrolase: NPIRD3C_0828.

Further reactions
- L-Aspartate => 4-Phospho-L-aspartate. ATP + L-Aspartate <=> ADP + 4-Phospho-L-aspartate (R00480, EC 2.7.2.4). Catalysed by aspartate kinase: NPIRD3C_0205, NPIRD3C_0547.
- 4-Phospho-L-aspartate => L-Aspartate 4-semialdehyde. L-Aspartate 4-semialdehyde + Orthophosphate + NADP+ <=> 4-Phospho-L-aspartate + NADPH + H+ (R02291, EC 1.2.1.11). Catalysed by aspartate-semialdehyde dehydrogenase: asd (NPIRD3C_0469).
- L-Homoserine <=> L-Aspartate 4-semialdehyde. L-Homoserine + NAD+ <=> L-Aspartate 4-semialdehyde + NADH + H+ (R01773, EC 1.1.1.3). Catalysed by homoserine dehydrogenase: hom (NPIRD3C_1550).
- L-Homoserine <=> L-Aspartate 4-semialdehyde. L-Homoserine + NADP+ <=> L-Aspartate 4-semialdehyde + NADPH + H+ (R01775, EC 1.1.1.3). Catalysed by homoserine dehydrogenase: hom.

Modules complete in this genome
- Lysine biosynthesis, mediated by LysW, 2-aminoadipate => lysine (M00031)
